Alanine, aspartate and glutamate metabolism - Roseburia intestinalis XB6B4
KEGG pathway rix00250
Organism: Roseburia intestinalis XB6B4 (Prokaryotes > Bacteria > Clostridia > Roseburia)
Derived from the reference map by orthology, which does not show that the pathway is active here.
Class: Metabolism > Amino acid metabolism

Reactions
L-Glutamate <=> Ammonia + 2-Oxoglutarate. L-Glutamate + NADP+ + H2O <=> 2-Oxoglutarate + Ammonia + NADPH + H+ (R00248, EC 1.4.1.13, 1.4.1.4). Catalysed by glutamate dehydrogenase (NADP+): RO1_41920; glutamate synthase (NADPH) large chain: RO1_23620; glutamate synthase (NADPH) small chain: RO1_11110, RO1_23630.
L-Glutamine + 2-Oxoglutarate => L-Glutamate. 2 L-Glutamate + NADP+ <=> L-Glutamine + 2-Oxoglutarate + NADPH + H+ (R00114, EC 1.4.1.13). Catalysed by glutamate synthase (NADPH) large chain: RO1_23620; glutamate synthase (NADPH) small chain: RO1_11110, RO1_23630.
L-Glutamate => L-Glutamine. ATP + L-Glutamate + Ammonia <=> ADP + Orthophosphate + L-Glutamine (R00253, EC 6.3.1.2). Catalysed by glutamine synthetase: RO1_05130, RO1_24860.
L-Glutamine => Ammonia + L-Glutamate. L-Glutamine + H2O <=> L-Glutamate + Ammonia (R00256, EC 6.3.5.5). Catalysed by carbamoyl-phosphate synthase large subunit: RO1_16520; carbamoyl-phosphate synthase small subunit: RO1_16510.
L-Glutamine => Carbamoyl phosphate. 2 ATP + L-Glutamine + HCO3- + H2O <=> 2 ADP + Orthophosphate + L-Glutamate + Carbamoyl phosphate (R00575, EC 6.3.5.5). Catalysed by carbamoyl-phosphate synthase large subunit: RO1_16520; carbamoyl-phosphate synthase small subunit: RO1_16510.
L-Glutamine => D-Glucosamine 6-phosphate. L-Glutamine + D-Fructose 6-phosphate <=> L-Glutamate + D-Glucosamine 6-phosphate (R00768, EC 2.6.1.16). Catalysed by glutamine---fructose-6-phosphate transaminase (isomerizing): RO1_17860.
L-Glutamine => 5-Phosphoribosylamine. 5-Phosphoribosylamine + Diphosphate + L-Glutamate <=> L-Glutamine + 5-Phospho-alpha-D-ribose 1-diphosphate + H2O (R01072, EC 2.4.2.14). Catalysed by amidophosphoribosyltransferase: RO1_27510.
L-Aspartate <=> Oxaloacetate. L-Aspartate + 2-Oxoglutarate <=> Oxaloacetate + L-Glutamate (R00355, EC 2.6.1.1). Catalysed by aspartate aminotransferase: RO1_26550.
L-Aspartate => Oxaloacetate. L-Aspartate + H2O + Oxygen <=> Oxaloacetate + Ammonia + Hydrogen peroxide (R00357, EC 1.4.3.16). Catalysed by L-aspartate oxidase: RO1_13880.
L-Aspartate => L-Asparagine. ATP + L-Aspartate + Ammonia <=> AMP + Diphosphate + L-Asparagine (R00483, EC 6.3.1.1). Catalysed by aspartate--ammonia ligase: RO1_05670.
L-Asparagine => L-Aspartate. L-Asparagine + H2O <=> L-Aspartate + Ammonia (R00485, EC 3.5.1.1). Catalysed by L-asparaginase: RO1_10770.
L-Aspartate <=> L-Asparagine. ATP + L-Aspartate + L-Glutamine + H2O <=> AMP + Diphosphate + L-Asparagine + L-Glutamate (R00578, EC 6.3.5.4). Catalysed by asparagine synthase (glutamine-hydrolysing): RO1_06480, RO1_20900.
L-Aspartate => N6-(1,2-Dicarboxyethyl)-AMP. GTP + IMP + L-Aspartate <=> GDP + Orthophosphate + N6-(1,2-Dicarboxyethyl)-AMP (R01135, EC 6.3.4.4). Catalysed by adenylosuccinate synthase: RO1_11300, RO1_23260.
N6-(1,2-Dicarboxyethyl)-AMP => Fumarate. N6-(1,2-Dicarboxyethyl)-AMP <=> Fumarate + AMP (R01083, EC 4.3.2.2). Catalysed by adenylosuccinate lyase: RO1_27520.
L-Aspartate => N-Carbamoyl-L-aspartate. Carbamoyl phosphate + L-Aspartate <=> Orthophosphate + N-Carbamoyl-L-aspartate (R01397, EC 2.1.3.2). Catalysed by aspartate carbamoyltransferase catalytic subunit: RO1_39340; aspartate carbamoyltransferase regulatory subunit: RO1_39330.
L-Aspartate => N-(L-Arginino)succinate. ATP + L-Citrulline + L-Aspartate <=> AMP + Diphosphate + N-(L-Arginino)succinate (R01954, EC 6.3.4.5). Catalysed by argininosuccinate synthase: RO1_06310.
N-(L-Arginino)succinate => Fumarate. N-(L-Arginino)succinate <=> Fumarate + L-Arginine (R01086, EC 4.3.2.1). Catalysed by argininosuccinate lyase: RO1_12970.
